Organism: Oryza sativa ssp. japonica
Source: MapMan bin assignment (PLAZA 5.0)

ATPase components (9):
- LOC4328642 (26S proteasome regulatory subunit S10B homolog B)
- LOC4328674 (26S proteasome regulatory subunit 8 homolog A)
- LOC4329182 (26S proteasome regulatory subunit 6B homolog)
- LOC4331050 (26S proteasome regulatory subunit 6A homolog)
- LOC4332553 (26S proteasome regulatory subunit 4 homolog)
- LOC4340276 (26S proteasome regulatory subunit 6A homolog)
- LOC4340376 (26S proteasome regulatory subunit 7A-like)
- LOC4341448 (26S proteasome regulatory subunit 8 homolog A)
- LOC4341487 (26S proteasome regulatory subunit S10B homolog B)

Non-ATPase components (19):
- LOC4324031 (26S proteasome non-ATPase regulatory subunit 13 homolog B)
- LOC4324379 (26S proteasome non-ATPase regulatory subunit 14 homolog)
- LOC4328287 (26S proteasome non-ATPase regulatory subunit 2 homolog A)
- LOC4329887 (26S proteasome non-ATPase regulatory subunit 6-like)
- LOC4332055 (26S proteasome non-ATPase regulatory subunit 13 homolog B)
- LOC4332222 (26S proteasome non-ATPase regulatory subunit 4 homolog)
- LOC4334802 (26S proteasome non-ATPase regulatory subunit 12 homolog A)
- LOC4335951 (26S proteasome non-ATPase regulatory subunit 11 homolog)
- LOC4336206 (26S proteasome non-ATPase regulatory subunit 6-like)
- LOC4337291 (26S proteasome non-ATPase regulatory subunit 7 homolog A)
- LOC4338586 (26S proteasome non-ATPase regulatory subunit 14 homolog)
- LOC4339809 (26S proteasome regulatory subunit RPN13)
- LOC4341960 (26S proteasome non-ATPase regulatory subunit 2 homolog A)
- LOC4341987 (26S proteasome non-ATPase regulatory subunit 14 homolog)
- LOC4343069 (26S proteasome non-ATPase regulatory subunit 8 homolog A)
- LOC4344971 (26S proteasome non-ATPase regulatory subunit 1 homolog A)
- LOC4346741 (26S proteasome non-ATPase regulatory subunit 2 homolog A)
- LOC4347735 (probable 26S proteasome non-ATPase regulatory subunit 3)
- LOC4348083 (26S proteasome non-ATPase regulatory subunit 4 homolog)

MapMan bin: Protein homeostasis > ubiquitin-proteasome system > 26S proteasome > 19S regulatory particle
Identifier: 19.2.5.2
Parent bin: Protein homeostasis > ubiquitin-proteasome system > 26S proteasome
Child terms with annotated genes: Protein homeostasis > ubiquitin-proteasome system > 26S proteasome > 19S regulatory particle > ATPase components (9); Protein homeostasis > ubiquitin-proteasome system > 26S proteasome > 19S regulatory particle > non-ATPase components (19)
